MapMan bin: Nutrient uptake > nitrogen assimilation > nitrate uptake system > nitrate-CPK-NLP signalling network > transcription factor (NLP6/7)
Species: Capsicum annuum
Database: MapMan bin assignment (PLAZA 5.0)
Identifier: 25.1.2.4.2
Parent bin: Nutrient uptake > nitrogen assimilation > nitrate uptake system > nitrate-CPK-NLP signalling network

Genes assigned to this bin (1):
- CAN.G792.32
